EMBL GEMs Corynebacterium bovis DSM 20582 CIP 54 80: Transport, Outer Membrane Porin
Organism: Corynebacterium bovis DSM 20582 CIP 54 80
31 reactions and 1 gene.
The model file names no subsystems; reactions are grouped by the subsystem or pathway that their identifiers have in BiGG, VMH, KEGG or MetaCyc, so a group may be only a fragment of its pathway.

- (R)-Propane-1,2-diol [extracellular space] ⇌ (R)-Propane-1,2-diol [periplasm]. (R)-Propane-1,2-diol transport via diffusion (extracellular to periplasm), no gene assigned.
- L-alanine-D-glutamate-meso-2,6-diaminoheptanedioate-D-alanine [extracellular space] ⇌ L-alanine-D-glutamate-meso-2,6-diaminoheptanedioate-D-alanine [periplasm]. LalaDgluMdapDala (pentapeptide) transport via diffusion (extracellular to periplasm), no gene assigned.
- Acetate [extracellular space] ⇌ Acetate [periplasm]. Acetate transport via diffusion (extracellular to periplasm), no gene assigned.
- 2-Oxoglutarate [extracellular space] ⇌ 2-Oxoglutarate [periplasm]. Alpha-ketoglutarate transport via diffusion (extracellular to periplasm), no gene assigned.
- L-Alanine [extracellular space] ⇌ L-Alanine [periplasm]. L-alanine transport via diffusion (extracellular to periplasm), no gene assigned.
- N-Acetyl-D-glucosamine(anhydrous)N-Acetylmuramic acid [extracellular space] ⇌ N-Acetyl-D-glucosamine(anhydrous)N-Acetylmuramic acid [periplasm]. GlcNAc-anhMurNAc transport via diffusion (extracellular to periplasm), no gene assigned.
- L-Arabinose [extracellular space] ⇌ L-Arabinose [periplasm]. L-arabinose transport via diffusion (extracellular to periplasm), no gene assigned.
- Arsenite [extracellular space] ⇌ Arsenite [periplasm]. Arsenite transport via diffusion (extracellular to periplasm), no gene assigned.
- L-Aspartate [extracellular space] ⇌ L-Aspartate [periplasm]. L-aspartate transport via diffusion (extracellular to periplasm), no gene assigned.
- Beta-Alanine [extracellular space] ⇌ Beta-Alanine [periplasm]. Beta-alanine transport via diffusion (extracellular to periplasm), no gene assigned.
- Choline [extracellular space] ⇌ Choline [periplasm]. Choline transport via diffusion (extracellular to periplasm), no gene assigned.
- L-Carnitine [extracellular space] ⇌ L-Carnitine [periplasm]. L-carnitine transport via diffusion (extracellular to periplasm), no gene assigned.
- Decanoate (n-C10:0) [extracellular space] ⇌ Decanoate (n-C10:0) [periplasm]. Decanoate transport via diffusion (extracellular to periplasm), no gene assigned.
- D-Serine [extracellular space] ⇌ D-Serine [periplasm]. D-serine transport via diffusion (extracellular to periplasm), no gene assigned.
- Fe2+ [extracellular space] ⇌ Fe2+ [periplasm]. Iron (II) transport via diffusion (extracellular to periplasm), no gene assigned.
- D-Fructuronate [extracellular space] ⇌ D-Fructuronate [periplasm]. D-fructuronate transport via diffusion (extracellular), no gene assigned.
- D-Glucuronate [extracellular space] ⇌ D-Glucuronate [periplasm]. D-glucuronat transport via diffusion (extracellular to periplasm), no gene assigned.
- Glycine betaine [extracellular space] ⇌ Glycine betaine [periplasm]. Glycine betaine transport via diffusion (extracellular to periplasm), no gene assigned.
- Glycolate [extracellular space] ⇌ Glycolate [periplasm]. Glycolate transport via diffusion (extracellular to periplasm), no gene assigned.
- Glycine [extracellular space] ⇌ Glycine [periplasm]. Glycine transport via diffusion (extracellular to periplasm), no gene assigned.
- H2O [extracellular space] ⇌ H2O [periplasm]. H2O transport via diffusion (extracellular to periplasm), spontaneous (no gene).
- Myo-Inositol [extracellular space] ⇌ Myo-Inositol [periplasm]. Inositol transport via diffusion (extracellular to periplasm), no gene assigned.
- Magnesium [extracellular space] ⇌ Magnesium [periplasm]. Magnesium (Mg+2) transport via diffusion (extracellular to periplasm), no gene assigned.
- Ammonium [extracellular space] ⇌ Ammonium [periplasm]. Ammonia transport via diffusion (extracellular to periplasm), spontaneous (no gene).
- Nitric oxide [extracellular space] ⇌ Nitric oxide [periplasm]. Nitric oxide transport via diffusion (extracellular to periplasm), no gene assigned.
- Octanoate (n-C8:0) [extracellular space] ⇌ Octanoate (n-C8:0) [periplasm]. Octanoate transport via diffusion (extracellular to periplasm), no gene assigned.
- Phosphonate [extracellular space] ⇌ Phosphonate [periplasm]. Phosphonate transport via diffusion (extracellular to periplasm), no gene assigned.
- L-Proline [extracellular space] ⇌ L-Proline [periplasm]. L-proline transport via diffusion (extracellular to periplasm), no gene assigned.
- Shikimate [extracellular space] ⇌ Shikimate [periplasm]. Shikimate transport via diffusion (extracellular to periplasm), no gene assigned.
- Succinate [extracellular space] ⇌ Succinate [periplasm]. Succinate transport via diffusion (extracellular to periplasm), no gene assigned.
- Urea [extracellular space] ⇌ Urea [periplasm]. Urea transport via diffusion (extracellular to periplasm), encoded by WP_010269923.1.